# Protein biosynthesis > aminoacyl-tRNA synthetase activities > aspartate-tRNA ligase

Organism: Lonicera japonica
Source: MapMan bin assignment (PLAZA 5.0)

Genes assigned to this bin (3):
- Lj5C222T15
- Lj6A614G27
- Lj6A614T28

Identifier: 17.2.4
Parent bin: Protein biosynthesis > aminoacyl-tRNA synthetase activities
